MapMan bin: RNA biosynthesis > transcriptional regulation > AP2/ERF  transcription factor superfamily > transcription factor (ERF)
Species: Daucus carota
Database: MapMan bin assignment (PLAZA 5.0)
Identifier: 15.5.7.1
Parent bin: RNA biosynthesis > transcriptional regulation > AP2/ERF  transcription factor superfamily

Genes assigned to this bin (90):
DCAR_000319, DCAR_001150, DCAR_001392, DCAR_001981, DCAR_002323, DCAR_002324, DCAR_002486, DCAR_003079, DCAR_004053, DCAR_004054, DCAR_004997, DCAR_005023, DCAR_005691, DCAR_005784, DCAR_006575, DCAR_006583, DCAR_006584, DCAR_006849, DCAR_007054, DCAR_007241, DCAR_007656, DCAR_007860, DCAR_007861, DCAR_008017, DCAR_008019,
DCAR_008342, DCAR_008343, DCAR_008521, DCAR_008538, DCAR_008891, DCAR_008892, DCAR_008908, DCAR_009457, DCAR_010609, DCAR_010628, DCAR_011075, DCAR_011469, DCAR_012541, DCAR_012542, DCAR_012543, DCAR_013029, DCAR_013121, DCAR_013680, DCAR_014152, DCAR_014446, DCAR_014458, DCAR_014630, DCAR_014631, DCAR_014633, DCAR_016007,
DCAR_016257, DCAR_016292, DCAR_016339, DCAR_016651, DCAR_017811, DCAR_018076, DCAR_018316, DCAR_018477, DCAR_018478, DCAR_018576, DCAR_018870, DCAR_019874, DCAR_020298, DCAR_021257, DCAR_021331, DCAR_021563, DCAR_022022, DCAR_022156, DCAR_022654, DCAR_023203, DCAR_023305, DCAR_023661, DCAR_023878, DCAR_024245, DCAR_025067,
DCAR_025238, DCAR_025387, DCAR_025470, DCAR_025583, DCAR_025650, DCAR_027050, DCAR_027093, DCAR_027309, DCAR_027724, DCAR_027750, DCAR_028029, DCAR_028030, DCAR_029052, DCAR_029746, DCAR_030739
